7,8-dihydroneopterin triphosphate biosynthesis in Ferroacidibacillus organovorans

Class: Cofactor biosynthesis. Proteins placed by automatic annotation (unreviewed entries).

Sub-pathway: 7,8-dihydroneopterin triphosphate from GTP
Step 1 of 1: GTP cyclohydrolase I (EC 3.5.4.16). Genes: folE (ATW55_08900, A0A117SYF9), folE (B2M26_06920, A0A1V4EUF5)
  GTP + H2O = 7,8-dihydroneopterin 3'-triphosphate + formate + H(+) [RHEA:17473]
